Organism: Saccharum spontaneum
Source: MapMan bin assignment (PLAZA 5.0)

Genes assigned to this bin (45):
Sspon.04G0018870-4D, Sspon.06G0010170-2P, Sspon.03G0009560-1P, Sspon.04G0018870-3C, Sspon.04G0018870-1A, Sspon.03G0010740-3P, Sspon.01G0013460-3C, Sspon.01G0013460-4D, Sspon.06G0010170-2C, Sspon.08G0014700-1A, Sspon.04G0018870-1P, Sspon.07G0001990-2D, Sspon.03G0010740-2P, Sspon.08G0014700-3D, Sspon.08G0002270-1A, Sspon.01G0052190-1P, Sspon.01G0013460-2B, Sspon.08G0002270-2B, Sspon.03G0010740-1P, Sspon.03G0009560-4D, Sspon.08G0014700-1P, Sspon.01G0052190-2D, Sspon.07G0013510-3D, Sspon.06G0010170-1P, Sspon.08G0014700-2B,
Sspon.03G0009560-2P, Sspon.03G0009560-1A, Sspon.07G0013510-2B, Sspon.04G0018440-2B, Sspon.06G0010170-1A, Sspon.07G0001990-1A, Sspon.08G0014700-1T, Sspon.03G0010350-1A, Sspon.05G0028120-3D, Sspon.03G0009560-3C, Sspon.01G0013460-1A, Sspon.07G0001530-2C, Sspon.03G0009560-2B, Sspon.04G0018870-2P, Sspon.06G0010170-3D, Sspon.01G0052190-1C, Sspon.03G0010350-2B, Sspon.05G0028120-1B, Sspon.04G0018870-3P, Sspon.07G0001530-3D

MapMan bin: Protein modification > phosphorylation > CMGC protein kinase superfamily > protein kinase (MAPK)
Identifier: 18.4.3.6
Parent bin: Protein modification > phosphorylation > CMGC protein kinase superfamily
